Arginine and proline metabolism in Treponema vincentii F0403
Subsystem of AGORA2 Treponema vincentii F0403, a genome-scale metabolic model of Treponema vincentii F0403, version 2.01. It holds 9 reactions and 9 genes.

- 5-Deoxyadenosine + Water → 5-deoxyribose + Adenine in the cytosol. 5-deoxyadenosine nuclosidase, no gene assigned.
- Allophanate + Water + 3 proton → 2 Carbon dioxide + 2 Ammonium in the cytosol. allophanate hydrolase (EC 3.5.1.54), encoded by pxpB [HMPREF1222_RS09375] and HMPREF1222_RS09380.
- L-arginine + Water → L-citrulline + Ammonium in the cytosol. Arginine deiminase (EC 3.5.3.6), encoded by arcA [HMPREF1222_RS11000].
- ATP + Carbon dioxide + Ammonium ⇌ ADP + Carbamoyl phosphate + 2 proton in the cytosol. Carbamate kinase (EC 2.7.2.2), encoded by arcC [HMPREF1222_RS11010].
- 2-Oxoglutarate + erythro-4-hydroxy-L-glutamate(1-) → 4-hydroxy-2-oxoglutarate(2-) + L-glutamate in the cytosol. L-Erythro-4-Hydroxyglutamate:2-Oxoglutarate Aminotransferase (EC 2.6.1.1), encoded by HMPREF1222_RS01685.
- 4-hydroxy-2-oxoglutarate(2-) ⇌ glyoxylate + Pyruvate in the cytosol. 2-dehydro-3-deoxy-phosphogluconate aldolase (EC 4.1.2.14), encoded by HMPREF1222_RS09075 and HMPREF1222_RS09075.
- 5-Methylthioadenosine + Water → 5-Methylthio-D-ribose + Adenine in the cytosol. methylthioadenosine nucleosidase (EC 3.2.2.16), encoded by HMPREF1222_RS11355 and HMPREF1222_RS11355.
- 5-Methylthio-D-ribose + ATP → 5-Methylthio-5-deoxy-D-ribose 1-phosphate + ADP + proton in the cytosol. 5-methylthioribose kinase (EC 2.7.1.100), encoded by mtnK [HMPREF1222_RS09620].
- 5-Methylthio-5-deoxy-D-ribose 1-phosphate ⇌ 5-Methylthio-5-deoxy-D-ribulose 1-phosphate in the cytosol. 5-Methylthioribose-1-Phosphate Isomerase (EC 5.3.1.23), encoded by HMPREF1222_RS05870.